D-ribose degradation in Spinactinospora alkalitolerans

Class: Carbohydrate metabolism. Proteins placed by automatic annotation (unreviewed entries).

Sub-pathway: D-ribose 5-phosphate from beta-D-ribopyranose
Step 2 of 2: ribokinase (EC 2.7.1.15). Genes: rbsK (HDA32_000329, A0A852TMN9)
  D-ribose + ATP = D-ribose 5-phosphate + ADP + H(+) [RHEA:13697]
